Menaquinone biosynthesis in Yoonia maricola

Class: Quinol/quinone metabolism. Proteins placed by automatic annotation (unreviewed entries).

Sub-pathway: menaquinol from 1,4-dihydroxy-2-naphthoate
Step 2 of 2: demethylmenaquinone methyltransferase (EC 2.1.1.163); 2-methoxy-6-polyprenyl-1,4-benzoquinol methylase (EC 2.1.1.201). Genes: ubiE (BC777_2494, A0A2M8W5E5)
  a 2-demethylmenaquinol + S-adenosyl-L-methionine = a menaquinol + S-adenosyl-L-homocysteine + H(+) [RHEA:42640]
  a 2-methoxy-6-(all-trans-polyprenyl)benzene-1,4-diol + S-adenosyl-L-methionine = a 5-methoxy-2-methyl-3-(all-trans-polyprenyl)benzene-1,4-diol + S-adenosyl-L-homocysteine + H(+) [RHEA:28286]
